L-phenylalanine degradation in Haplochromis burtoni

Class: Amino-acid degradation. Proteins placed by automatic annotation (unreviewed entries).

Sub-pathway: acetoacetate and fumarate from L-phenylalanine
Step 1 of 6: phenylalanine 4-monooxygenase (EC 1.14.16.1). Genes: ENSHBUG00000008494.1 (A0A3Q2V8P4)
  (6R)-L-erythro-5,6,7,8-tetrahydrobiopterin + L-phenylalanine + O2 = (4aS,6R)-4a-hydroxy-L-erythro-5,6,7,8-tetrahydrobiopterin + L-tyrosine [RHEA:20273]
Step 2 of 6: tyrosine transaminase (EC 2.6.1.5); aromatic-amino-acid transaminase (EC 2.6.1.57). Genes: ENSHBUG00000018907.1 (A0A3Q2VWF8)
  L-tyrosine + 2-oxoglutarate = 3-(4-hydroxyphenyl)pyruvate + L-glutamate [RHEA:15093]
Step 4 of 6: homogentisate 1,2-dioxygenase (EC 1.13.11.5). Genes: ENSHBUG00000021840.1 (A0A3Q2W4A6)
  homogentisate + O2 = 4-maleylacetoacetate + H(+) [RHEA:15449]
Step 5 of 6: maleylacetoacetate isomerase (EC 5.2.1.2). Genes: ENSHBUG00000019687.1 (A0A3Q3CXI5)
  4-maleylacetoacetate = 4-fumarylacetoacetate [RHEA:14817]
Step 5 of 6: maleylacetoacetate isomerase (EC 5.2.1.2); glutathione transferase (EC 2.5.1.18). Genes: ENSHBUG00000019687.1 (A0A3Q2VY05)
  4-maleylacetoacetate = 4-fumarylacetoacetate [RHEA:14817]
  RX + glutathione = an S-substituted glutathione + a halide anion + H(+) [RHEA:16437]
Step 6 of 6: fumarylacetoacetase (EC 3.7.1.2). Genes: ENSHBUG00000007910.1 (A0A3Q2V777)
  4-fumarylacetoacetate + H2O = acetoacetate + fumarate + H(+) [RHEA:10244]
